Pathway: Epstein-Barr virus infection - Macaca nemestrina (pig-tailed macaque)
KEGG pathway mni05169
Organism: Macaca nemestrina (pig-tailed macaque) (Eukaryotes > Animals > Mammals > Primates)
Genes are placed on KEGG's reference pathway by orthology. The organism may not use every step.
Class: Human Diseases > Infectious disease: viral

Interactions and regulation (reference wiring, genes placed by orthology)
* TLR2 activates MYD88.
* MYD88 activates IRAK4/IRAK1.
* IRAK4/IRAK1 activates TAB1/TAB2.
* NFKB1/RELA dissociates from NFKBIB/NFKBIA/105469858 [NFKBIE].
* NFKB1/RELA induces expression of TNF and IL6.
* STAMBPL1 activates FADD.
* FADD activates CASP8.
* CASP8 activates CASP3/105492342 [CASP3] and BID.
* BID activates BAX/BAK1.
* BAX/BAK1 indirectly activates CYCS group (CYCS, 105477037 [CYC], 105477715 [CYC], 105485043 [CYC], 105486922 [CYC], 105487609 [CYC], 105491771 [CYC], 105495023 [CYC], 105495842 [CYC], 105497820 [CYC], 112428088 [CYC]).
* CYCS group activates APAF1.
* APAF1 activates CASP9.
* CASP9 activates CASP3/105492342 [CASP3].
* EIF2AK2 activates FADD.
* RIGI activates MAVS.
* MAVS activates the complex of TRAF6 + MAP3K7 + TAB1/TAB2 and TRAF3.
* The complex of TRAF6 + MAP3K7 + TAB1/TAB2 activates CHUK/IKBKB/105471007 [IKBKG] by phosphorylation.
* CHUK/IKBKB/105471007 [IKBKG] phosphorylates NFKBIB/NFKBIA/105469858 [NFKBIE].
* TRAF3 activates the complex of TBK1 + IKBKE.
* The complex of TBK1 + IKBKE activates IRF7 and IRF3 by phosphorylation.
* IRF3 induces expression of IFNA21 group (IFNA21, IFNA8, IFNA6, 105498418 [IFNA], 105498425 [IFNA], 105498426 [IFNA], 105498430 [IFNA]) and IFNB1.
* IRF7 induces expression of IFNA21 group and IFNB1.
* IFNA8 group (IFNA21, IFNA8, IFNA6, IFNB1, 105498418 [IFNA], 105498425 [IFNA], 105498426 [IFNA], 105498430 [IFNA]) activates IFNAR2.
* IFNAR2 activates JAK1 and TYK2.
* JAK1 activates the complex of STAT1 + STAT2 + IRF9.
* The complex of STAT1 + STAT2 + IRF9 induces expression of EIF2AK2, OAS2/OAS1/OAS3, IRF7, CXCL10 and ISG15.
* TYK2 activates the complex of STAT1 + STAT2 + IRF9.
* The complex of TAP1/TAP2 + TAPBP binds the complex of PDIA3 + CALR.
* The complex of PDIA3 + CALR binds MANE-B group (MANE-B, Mane-B, MANE-F, MANE-A, MANE-E, 105466239 [MHC1], 105466472 [MHC1], 105467297 [MHC1], 105469851 [MHC1], 105491570 [MHC1], 105497650 [MHC1], 105497653 [MHC1], 105498601 [MHC1]).
* MANE-B group binds B2M.
* The complex of SIN3A + SAP30/SAP30L + CIRSR + NCOR2 + HDAC1/HDAC2 inhibits RBPJ/RBPJL.
* RBPJ/RBPJL induces expression of CR2, HES1, FCER2, RUNX3 and MYC.
* USP7 activates TP53.
* TP53 induces expression of CDKN1A, GADD45B/GADD45A/GADD45G, BAX, BAK1, DDB2 and POLK.
* TRAF3/TRAF5 indirectly activates PIK3CB group (PIK3CB, PIK3CD, PIK3CA, PIK3R1, PIK3R2, PIK3R3) and MAP3K14.
* MAP3K14 activates CHUK by phosphorylation.
* CHUK activates NFKB2 by phosphorylation.
* NFKB2 induces expression of FCER2, ENTPD8/ENTPD3, CD40, CD44, ITGAL, CD58, ICAM1, VIM, TNFAIP3 and BCL2.
* PIK3CB group activates Phosphatidylinositol-3,4,5-trisphosphate.
* Phosphatidylinositol-3,4,5-trisphosphate activates AKT3/AKT1/AKT2.
* NFKB1/RELA induces expression of FCER2, ENTPD8/ENTPD3, CD40, CD44, ITGAL, CD58, ICAM1, VIM, TNFAIP3 and BCL2.
* MDM2 inhibits TP53 by ubiquitination.
* TRADD indirectly activates MAP3K14.
* TRADD activates the complex of TRAF6 + TAB1/TAB2 + MAP3K7 and the complex of TRAF2 + RIPK1.
* The complex of TRAF2 + RIPK1 activates MAP2K3/MAP2K6.
* MAP2K3/MAP2K6 activates MAPK14 group (MAPK14, MAPK13, MAPK11, MAPK12) by phosphorylation.
* MAPK14 group activates JUN by phosphorylation.
* JUN induces expression of FCER2, ENTPD8/ENTPD3, CD40, CD44, ITGAL, CD58, ICAM1, VIM, TNFAIP3 and BCL2.
* MAP3K7 activates CHUK/IKBKB/105471007 [IKBKG] and MAP2K4/MAP2K7 by phosphorylation.
* MAP2K4/MAP2K7 activates MAPK10/MAPK9/MAPK8 by phosphorylation.
* MAPK10/MAPK9/MAPK8 activates JUN by phosphorylation.
* NEDD4 inhibits LYN and SYK by ubiquitination.
* SYK activates PIK3CB group.
* PIK3CB group activates RAC1.
* LYN activates PIK3CB group.
* JAK3 activates the complex of STAT1 + STAT3.
* SKP2 inhibits CDKN1B by ubiquitination.
* CDKN1B inhibits the complex of CDK4/CDK6 + CCND1/CCND2/CCND3 and the complex of CDK2 + CCNA1 group (CCNA1, CCNA2, CCNE1, CCNE2).
* The complex of CDK2 + CCNA1 group phosphorylates RB1.
* RB1 dissociates from E2F1/E2F2/E2F3.
* The complex of CDK4/CDK6 + CCND1/CCND2/CCND3 phosphorylates RB1.
* CDKN1A inhibits the complex of CDK4/CDK6 + CCND1/CCND2/CCND3 and the complex of CDK2 + CCNA1 group.
* SKP2 activates RB1 by ubiquitination.
* 105489886 [IGH] activates LYN and SYK.
* SYK activates the complex of BTK + BLNK.
* SYK indirectly activates SYK.
* The complex of BTK + BLNK activates PLCG2.
* PLCG2 activates D-myo-Inositol 1,4,5-trisphosphate.
* LYN activates the complex of BTK + BLNK.
* LYN indirectly activates LYN.

Genes
* PIK3CB (105469947): phosphatidylinositol 4,5-bisphosphate 3-kinase catalytic subunit beta isoform isoform X1 [K00922; EC 2.7.1.153]
* PIK3CD (105478978): phosphatidylinositol 4,5-bisphosphate 3-kinase catalytic subunit delta isoform isoform X1 [K00922; EC 2.7.1.153]
* PIK3CA (105489973): phosphatidylinositol 4,5-bisphosphate 3-kinase catalytic subunit alpha isoform [K00922; EC 2.7.1.153]
* ENTPD8 (105471991): ectonucleoside triphosphate diphosphohydrolase 8 isoform X1 [K01510; EC 3.6.1.5]
* ENTPD3 (105480242): ectonucleoside triphosphate diphosphohydrolase 3 isoform X2 [K01510; EC 3.6.1.5]
* APAF1 (105463369): apoptotic protease-activating factor 1 isoform X1 [K02084]
* CDK4 (105474081): cyclin-dependent kinase 4 [K02089; EC 2.7.11.22]
* CDK6 (105475503): cyclin-dependent kinase 6 isoform X1 [K02091; EC 2.7.11.22]
* BAX (105478665): apoptosis regulator BAX isoform X1 [K02159]
* BCL2 (105477002): apoptosis regulator Bcl-2 [K02161]
* CASP3 (105466747): LOW QUALITY PROTEIN: caspase-3 [K02187; EC 3.4.22.56]
* 105492342: caspase-3-like isoform X1 [K02187; EC 3.4.22.56]
* CDK2 (105474169): cyclin-dependent kinase 2 isoform X1 [K02206; EC 2.7.11.22]
* FADD (105469733): FAS-associated death domain protein [K02373]
* NFKB1 (105486337): nuclear factor NF-kappa-B p105 subunit isoform X3 [K02580]
* NFKBIB (105495392): NF-kappa-B inhibitor beta isoform X1 [K02581]
* PIK3R1 (105475205): phosphatidylinositol 3-kinase regulatory subunit alpha isoform X1 [K02649]
* PIK3R2 (105488082): LOW QUALITY PROTEIN: phosphatidylinositol 3-kinase regulatory subunit beta [K02649]
* PIK3R3 (105494953): LOW QUALITY PROTEIN: phosphatidylinositol 3-kinase regulatory subunit gamma [K02649]
* RIPK1 (105487318): receptor-interacting serine/threonine-protein kinase 1 isoform X1 [K02861; EC 2.7.11.1]
* PSMD2 (105480126): 26S proteasome regulatory subunit N1 [K03028]
* PSMD4 (105497844): 26S proteasome regulatory subunit N10 [K03029]
* PSMD14 (105483351): 26S proteasome non-ATPase regulatory subunit 14 [K03030]
* PSMD8 (105495407): 26S proteasome regulatory subunit N12 [K03031]
* PSMD1 (105474013): 26S proteasome regulatory subunit N2 [K03032]
* PSMD3 (105472234): 26S proteasome regulatory subunit N3 [K03033]
* PSMD12 (105469034): 26S proteasome regulatory subunit N5 [K03035]
* PSMD11 (105485188): 26S proteasome regulatory subunit N6 [K03036]
* PSMD6 (105483304): 26S proteasome regulatory subunit N7 [K03037]
* PSMD7 (105491346): 26S proteasome regulatory subunit N8 [K03038]
* PSMD13 (105494170): 26S proteasome regulatory subunit N9 [K03039]
* PSMC2 (105475351): 26S proteasome regulatory subunit T1 [K03061]
* PSMC1 (105467564): 26S proteasome regulatory subunit T2 [K03062]
* PSMC4 (105495351): 26S proteasome regulatory subunit T3 [K03063]
* 105479073: 26S proteasome regulatory subunit T4 [K03064]
* PSMC6 (105481813): 26S proteasome regulatory subunit T4 [K03064]
* PSMC3 (105471689): 26S proteasome regulatory subunit T5 [K03065]
* PSMC5 (105483033): 26S proteasome regulatory subunit T6 [K03066]
* TNF (105497642): tumor necrosis factor isoform X2 [K03156]
* CD40 (105496469): tumor necrosis factor receptor superfamily member 5 [K03160]
* TRADD (105491441): tumor necrosis factor receptor type 1-associated DEATH domain protein isoform X2 [K03171]
* TRAF2 (105471953): TNF receptor-associated factor 2 isoform X1 [K03173; EC 2.3.2.27]
* TRAF3 (105467377): TNF receptor-associated factor 3 isoform X1 [K03174]
* TRAF6 (105471571): TNF receptor-associated factor 6 [K03175; EC 2.3.2.27]
* POLK (105475129): DNA polymerase kappa isoform X1 [K03511; EC 2.7.7.7]
* SKP2 (105473080): S-phase kinase-associated protein 2 isoform X1 [K03875]
* CR2 (105484877): complement receptor type 2 [K04012]
* MYC (105492792): myc proto-oncogene protein isoform X1 [K04377]
* STAMBPL1 (105480710): tumor necrosis factor receptor superfamily member 6 precursor [K04390]
* RAC1 (105497946): ras-related C3 botulinum toxin substrate 1 isoform X1 [K04392]
* CASP8 (105468105): caspase-8 isoform X1 [K04398; EC 3.4.22.61]
* CASP9 (105473212): caspase-9 [K04399; EC 3.4.22.62]
* GADD45B (105485789): growth arrest and DNA damage-inducible protein GADD45 beta [K04402]
* GADD45A (105498437): growth arrest and DNA damage-inducible protein GADD45 alpha [K04402]
* GADD45G (105498812): growth arrest and DNA damage-inducible protein GADD45 gamma [K04402]
* TAB1 (105464421): TAK1-binding protein 1 [K04403]
* TAB2 (105489001): TGF-beta-activated kinase 1 and MAP3K7-binding protein 2 isoform X1 [K04404]
* MAP3K7 (105496641): mitogen-activated protein kinase kinase kinase 7 isoform X1 [K04427; EC 2.7.11.25]
* MAP2K4 (105473552): dual specificity mitogen-activated protein kinase kinase 4 isoform X1 [K04430; EC 2.7.12.2]
* MAP2K7 (105481345): LOW QUALITY PROTEIN: dual specificity mitogen-activated protein kinase kinase 7 [K04431; EC 2.7.12.2]
* MAP2K3 (105493311): dual specificity mitogen-activated protein kinase kinase 3 isoform X1 [K04432; EC 2.7.12.2]
* MAP2K6 (105469063): dual specificity mitogen-activated protein kinase kinase 6 isoform X1 [K04433; EC 2.7.12.2]
* MAPK10 (105479668): mitogen-activated protein kinase 10 isoform X1 [K04440; EC 2.7.11.24]
* MAPK9 (105484084): mitogen-activated protein kinase 9 [K04440; EC 2.7.11.24]
* MAPK8 (105486663): mitogen-activated protein kinase 8 isoform X1 [K04440; EC 2.7.11.24]
* MAPK14 (105474512): mitogen-activated protein kinase 14 isoform X1 [K04441; EC 2.7.11.24]
* MAPK13 (105474514): mitogen-activated protein kinase 13 isoform X1 [K04441; EC 2.7.11.24]
* MAPK11 (105489757): mitogen-activated protein kinase 11 [K04441; EC 2.7.11.24]
* MAPK12 (105489758): mitogen-activated protein kinase 12 isoform X1 [K04441; EC 2.7.11.24]
* JUN (105495146): transcription factor AP-1 [K04448]
* TP53 (105473688): cellular tumor antigen p53 [K04451]
* AKT3 (105474669): RAC-gamma serine/threonine-protein kinase isoform X1 [K04456; EC 2.7.11.1]
* AKT1 (105489842): RAC-alpha serine/threonine-protein kinase [K04456; EC 2.7.11.1]
* AKT2 (105495343): RAC-beta serine/threonine-protein kinase isoform X1 [K04456; EC 2.7.11.1]
* MAP3K14 (105468661): mitogen-activated protein kinase kinase kinase 14 [K04466; EC 2.7.11.25]
* CHUK (105478402): inhibitor of nuclear factor kappa-B kinase subunit alpha isoform X1 [K04467; EC 2.7.11.10]
* NFKB2 (105478350): nuclear factor of kappa light polypeptide gene enhancer in B-cells 2 [K04469]
* CCND1 (105469727): G1/S-specific cyclin-D1 [K04503]
* STAT3 (105472413): signal transducer and activator of transcription 3 [K04692]
* IRF9 (105477854): interferon regulatory factor 9 [K04693]
* BID (105480751): BH3-interacting domain death agonist [K04726]
* MYD88 (105480196): myeloid differentiation primary response protein MyD88 [K04729]
* IRAK1 (105467308): interleukin-1 receptor-associated kinase 1 [K04730; EC 2.7.11.1]
* IRAK4 (105470108): interleukin-1 receptor-associated kinase 4 isoform X1 [K04733; EC 2.7.11.1]
* NFKBIA (105477978): NF-kappa-B inhibitor alpha [K04734]
* RELA (105469585): transcription factor p65 isoform X1 [K04735]
* IFNAR2 (105472707): interferon alpha/beta receptor 2 isoform X1 [K05131]
* IL6 (105475680): interleukin-6 isoform X1 [K05405]
* TBK1 (105473459): serine/threonine-protein kinase TBK1 [K05410; EC 2.7.11.10]
* IRF3 (105497189): interferon regulatory factor 3 isoform X1 [K05411]
* IFNA21 (105465888): LOW QUALITY PROTEIN: interferon alpha-21 [K05414]
* 105498418: interferon alpha-1/13-like [K05414]
* IFNA8 (105498422): interferon alpha-8 [K05414]
* IFNA6 (105498424): interferon alpha-6 [K05414]
* 105498425: interferon alpha-1/13 [K05414]
* 105498426: interferon alpha-2 [K05414]
* 105498430: interferon alpha-4 [K05414]
* IFNB1 (105465886): interferon beta [K05415]
* TAP1 (105474422): antigen peptide transporter 1 [K05653; EC 7.4.2.14]
* TAP2 (105474418): antigen peptide transporter 2 [K05654; EC 7.4.2.14]
* ITGAL (105483005): LOW QUALITY PROTEIN: integrin alpha-L [K05718]
* LYN (105482277): tyrosine-protein kinase Lyn isoform X1 [K05854; EC 2.7.10.2]
* SYK (105498823): tyrosine-protein kinase SYK [K05855; EC 2.7.10.2]
* PLCG2 (105491204): 1-phosphatidylinositol 4,5-bisphosphate phosphodiesterase gamma-2 isoform X1 [K05859; EC 3.1.4.11]
* 105469858: NF-kappa-B inhibitor epsilon [K05872]
* RBPJ (105487819): recombining binding protein suppressor of hairless [K06053]
* RBPJL (105496434): recombining binding protein suppressor of hairless [K06053]
* HES1 (105470824): transcription factor HES-1 [K06054]
* SNW1 (105495835): SNW domain-containing protein 1 isoform X1 [K06063]
* NCOR2 (105493668): nuclear receptor corepressor 2 isoform X1 [K06065]
* CIRSR (105483209): CBF1 interacting corepressor [K06066]
* HDAC1 (105494637): histone deacetylase 1 isoform X1 [K06067; EC 3.5.1.98]
* HDAC2 (105499715): histone deacetylase 2 [K06067; EC 3.5.1.98]
* CD44 (105471557): CD44 antigen isoform X1 [K06256]
* CD3D (105476413): T-cell surface glycoprotein CD3 delta chain isoform X1 [K06450]
* CD3E (105476414): T-cell surface glycoprotein CD3 epsilon chain [K06451]
* CD3G (105476412): T-cell surface glycoprotein CD3 gamma chain isoform X1 [K06452]
* CD247 (105492990): T-cell surface glycoprotein CD3 zeta chain isoform X1 [K06453]
* CD19 (105482863): B-lymphocyte antigen CD19 isoform X1 [K06465]
* FCER2 (105484364): low affinity immunoglobulin epsilon Fc receptor [K06468]
* ICAM1 (105476548): intercellular adhesion molecule 1 [K06490]
* CD58 (105479115): CD58 antigen [K06492]
* RB1 (105490695): retinoblastoma-associated protein isoform X1 [K06618]
* E2F3 (105482518): transcription factor E2F3 isoform X1 [K06620]
* CDKN1B (105482108): cyclin-dependent kinase inhibitor 1B isoform X1 [K06624]
* CDKN1A (105474528): cyclin-dependent kinase inhibitor 1 [K06625]
* CCNE1 (105487658): G1/S-specific cyclin-E1 isoform X1 [K06626]
* CCNE2 (105497230): G1/S-specific cyclin-E2 isoform X1 [K06626]
* CCNA1 (105486045): cyclin-A1 isoform X1 [K06627]
* CCNA2 (105486148): cyclin-A2 [K06627]
* MDM2 (105473404): E3 ubiquitin-protein ligase Mdm2 isoform X1 [K06643; EC 2.3.2.27]
* ADRM1 (105470535): 26S proteasome regulatory subunit N13 [K06691]
* MANE-B (105464109): HLA class I histocompatibility antigen, B-14 alpha chain [K06751]
* Mane-B (105464135): class I histocompatibility antigen, Gogo-B*0101 alpha chain-like precursor [K06751]
* MANE-B (105464138): LOW QUALITY PROTEIN: HLA class I histocompatibility antigen, B-67 alpha chain [K06751]
* 105466239: class I histocompatibility antigen, Gogo-B*0103 alpha chain [K06751]
* 105466472: class I histocompatibility antigen, Gogo-B*0103 alpha chain-like isoform X1 [K06751]
* MANE-B (105466487): class I histocompatibility antigen, Gogo-B*0102 alpha chain isoform X1 [K06751]
* 105467297: class I histocompatibility antigen, Gogo-B*0101 alpha chain [K06751]
* Mane-B (105467986): HLA class I histocompatibility antigen, B-45 alpha chain-like precursor [K06751]
* Mane-B (105468977): class I histocompatibility antigen, Gogo-B*0103 alpha chain-like precursor [K06751]
* 105469851: LOW QUALITY PROTEIN: popy Class I histocompatibility antigen, A-1 alpha chain [K06751]
* MANE-B (105471000): class I histocompatibility antigen, Gogo-B*0101 alpha chain [K06751]
* MANE-F (105491567): mamu class I histocompatibility antigen, alpha chain F [K06751]
* 105491570: HLA class I histocompatibility antigen, A-24 alpha chain [K06751]
* 105497650: HLA class I histocompatibility antigen, B-14 alpha chain-like [K06751]
* 105497653: HLA class I histocompatibility antigen, B-14 alpha chain-like isoform X1 [K06751]
* MANE-A (105498584): LOW QUALITY PROTEIN: popy Class I histocompatibility antigen, A-1 alpha chain [K06751]
* 105498601: popy Class I histocompatibility antigen, A-1 alpha chain-like [K06751]
* MANE-E (105498605): popy class I histocompatibility antigen, alpha chain E isoform X2 [K06751]
* MANE-E (105498640): patr class I histocompatibility antigen, alpha chain E [K06751]
* 105467354: HLA class II histocompatibility antigen, DRB1-9 beta chain precursor [K06752]
* 105467356: HLA class II histocompatibility antigen, DRB1-11 beta chain precursor [K06752]
* 105467357: mamu class II histocompatibility antigen, DR alpha chain precursor [K06752]
* 105467361: HLA class II histocompatibility antigen, DRB1-1 beta chain-like [K06752]
* 105470432: HLA class II histocompatibility antigen, DQ alpha 1 chain precursor [K06752]
* 105470433: HLA class II histocompatibility antigen, DQ beta 1 chain precursor [K06752]
* 105474413: HLA class II histocompatibility antigen, DRB1-11 beta chain [K06752]
* 105474415: HLA class II histocompatibility antigen, DQ alpha 1 chain [K06752]
* 105474416: HLA class II histocompatibility antigen, DQ beta 1 chain [K06752]
* 105474417: HLA class II histocompatibility antigen, DO beta chain [K06752]
* 105474426: HLA class II histocompatibility antigen, DM beta chain isoform X1 [K06752]
* 105474428: HLA class II histocompatibility antigen, DM alpha chain isoform X1 [K06752]
* 105474430: HLA class II histocompatibility antigen, DO alpha chain isoform X1 [K06752]
* 105474433: HLA class II histocompatibility antigen, DP beta 1 chain [K06752]
* 105474435: HLA class II histocompatibility antigen, DP alpha 1 chain precursor [K06752]
* 105474436: HLA class II histocompatibility antigen, DP beta 1 chain-like isoform X1 [K06752]
* 105474570: HLA class II histocompatibility antigen, DRB1-1 beta chain-like [K06752]
* 105489886: immunoglobulin heavy variable 4-4 [K06856]
* IKBKB (105476527): inhibitor of nuclear factor kappa-B kinase subunit beta isoform X1 [K07209; EC 2.7.11.10]
* 105471007: LOW QUALITY PROTEIN: NF-kappa-B essential modulator-like [K07210]
* IKBKE (105484842): inhibitor of nuclear factor kappa-B kinase subunit epsilon isoform X1 [K07211; EC 2.7.11.10]
* BTK (105499313): tyrosine-protein kinase BTK isoform X1 [K07370; EC 2.7.10.2]
* BLNK (105478465): B-cell linker protein [K07371]
* VIM (105488219): vimentin [K07606]
* B2M (105491177): beta-2-microglobulin isoform X1 [K08055]
* PDIA3 (105491329): protein disulfide-isomerase A3 isoform X1 [K08056; EC 5.3.4.1]
* CALR (105465060): calreticulin [K08057]
* TAPBP (105474455): TAP binding protein (tapasin) [K08058]
* CYCS (105475711): cytochrome c [K08738]
* 105477037: cytochrome c [K08738]
* 105477715: cytochrome c [K08738]
* 105485043: cytochrome c [K08738]
* 105486922: cytochrome c [K08738]
* 105487609: cytochrome c [K08738]
* 105491771: cytochrome c [K08738]
* 105495023: cytochrome c [K08738]
* 105495842: cytochrome c [K08738]
* 105497820: cytochrome c [K08738]
* 112428088: cytochrome c [K08738]
* RUNX3 (105494458): runt-related transcription factor 3 [K09279]
* E2F2 (105494424): LOW QUALITY PROTEIN: transcription factor E2F2 [K09389]
* IRF7 (105494145): interferon regulatory factor 7 isoform X1 [K09447]
* TRAF5 (105493576): TNF receptor-associated factor 5 isoform X1 [K09849]
* DDB2 (105471678): DNA damage-binding protein 2 isoform X1 [K10140]
* CCND2 (105484147): G1/S-specific cyclin-D2 [K10151]
* CCND3 (105489611): G1/S-specific cyclin-D3 isoform X1 [K10152]
* TLR2 (105463507): toll-like receptor 2 [K10159]
* NEDD4 (105493093): E3 ubiquitin-protein ligase NEDD4 [K10591; EC 2.3.2.26]
* 105471202: LOW QUALITY PROTEIN: uncharacterized protein LOC105471202 [K10785]
* SEM1 (105475548): 26S proteasome complex subunit SEM1 isoform X1 [K10881]
* JAK1 (105498461): tyrosine-protein kinase JAK1 isoform X1 [K11217; EC 2.7.10.2]
* JAK3 (105486722): tyrosine-protein kinase JAK3 [K11218; EC 2.7.10.2]
* TYK2 (105475871): non-receptor tyrosine-protein kinase TYK2 isoform X1 [K11219; EC 2.7.10.2]
* STAT1 (105468204): signal transducer and activator of transcription 1-alpha/beta [K11220]
* STAT2 (105474140): signal transducer and activator of transcription 2 [K11221]
* SIN3A (105490991): paired amphipathic helix protein Sin3a [K11644]
* USP7 (105467794): ubiquitin carboxyl-terminal hydrolase 7 isoform X1 [K11838; EC 3.4.19.12]
* TNFAIP3 (105465697): tumor necrosis factor alpha-induced protein 3 [K11859; EC 3.4.19.12]
* ISG15 (105498297): ubiquitin-like protein ISG15 [K12159]
* RIGI (105485638): probable ATP-dependent RNA helicase DDX58 isoform X1 [K12646; EC 5.6.2.6]
* MAVS (105481575): mitochondrial antiviral-signaling protein isoform X1 [K12648]
* CXCL10 (105477263): C-X-C motif chemokine 10 precursor [K12671]
* BAK1 (105474465): bcl-2 homologous antagonist/killer isoform X1 [K14021]
* OAS2 (105493381): 2'-5'-oligoadenylate synthase 2 [K14216; EC 2.7.7.84]
* OAS1 (105493382): 2'-5'-oligoadenylate synthase 1 [K14216; EC 2.7.7.84]
* OAS3 (105493729): LOW QUALITY PROTEIN: 2'-5'-oligoadenylate synthase 3 [K14216; EC 2.7.7.84]
* EIF2AK2 (105464848): LOW QUALITY PROTEIN: interferon-induced, double-stranded RNA-activated protein kinase [K16195; EC 2.7.11.1]
* BCL2L11 (105471817): bcl-2-like protein 11 isoform X1 [K16341]
* E2F1 (105496223): transcription factor E2F1 [K17454]
* SAP30 (105466667): histone deacetylase complex subunit SAP30 [K19202]
* SAP30L (105482401): histone deacetylase complex subunit SAP30L [K19202]
* TAPBPL (105484182): tapasin-related protein [K28445]
